Nucleotide Metabolism in Clostridium felsineum DSM 794
Subsystem of EMBL GEMs Clostridium felsineum DSM 794, a genome-scale metabolic model of Clostridium felsineum DSM 794. It holds 4 reactions and 4 genes.
The model file names no subsystems; reactions are grouped by the subsystem or pathway that their identifiers have in BiGG, VMH, KEGG or MetaCyc, so a group may be only a fragment of its pathway.

1. Adenylate kinase (Inorganic triphosphate) (ADK2), EC 2.7.4.3
   AMP + Inorganic triphosphate <-> ADP + Diphosphate  (cytosol)
   Genes: WP_077892360.1

2. CMP deaminase (CMPDAi), EC 3.5.4.12
   CMP + H+ + H2O -> Ammonium + UMP  (cytosol)
   Genes: WP_077834494.1

3. CTP synthase  NH3 (CTPS1), EC 6.3.4.2
   ATP + Ammonium + UTP -> ADP + CTP + 2 H+ + Phosphate  (cytosol)
   Genes: WP_077834479.1

4. 5-Methylcytosine aminohydrolase (MCSNAH), EC 3.5.4.1
   H+ + H2O + 5-Methylcytosine <-> Ammonium + Thymine  (cytosol)
   Genes: WP_077851342.1